A KEGG organism pathway
Organism: Dickeya lacustris (Prokaryotes > Bacteria > Enterobacteria > Dickeya)
Projected from a reference pathway through KEGG orthologs, so not all of it need apply to this organism.

## Reactions
* Daidzin => Daidzein. Daidzin + H2O <=> Daidzein + beta-D-Glucose (R13051, EC 3.2.1.21). Catalysed by beta-glucosidase: bglX (O1Q98_00140), O1Q98_19630.
* Genistin => Genistein. Genistin + H2O <=> Genistein + beta-D-Glucose (R13052, EC 3.2.1.21). Catalysed by beta-glucosidase: bglX, O1Q98_19630.
* Isoquercitrin => Quercetin. Isoquercitrin + H2O <=> Quercetin + beta-D-Glucose (R13065, EC 3.2.1.21). Catalysed by beta-glucosidase: bglX, O1Q98_19630.
* Naringenin 7-O-beta-D-glucoside => Naringenin. Naringenin 7-O-beta-D-glucoside + H2O <=> Naringenin + beta-D-Glucose (R13081, EC 3.2.1.21). Catalysed by beta-glucosidase: bglX, O1Q98_19630.

The pathway described above: Degradation of flavonoids - Dickeya lacustris
KEGG pathway dlc00946
Class: Metabolism > Biosynthesis of other secondary metabolites
